Chlorella Ohadii GEM (fayazsoleymani/c_ohadii_GEM): UMP biosynthesis I
Organism: Chlorella ohadii
6 reactions and 7 genes.

- carbamoyl phosphate + L-aspartate => N-carbamoyl-L-aspartate + phosphate + H+ in the cytoplasm. aspartate transcarbamylase;aspartate carbamoyltransferase (EC 2.1.3.2), encoded by KAI7835629.1.
- Man8-GlcNAc2-protein-A123B12 + H2O => beta-D-mannopyranose + Man7GlcNAc2-protein-A123B2 in the cytoplasm. Man8GlcNAc2 isomer 8A1,2,3B1,2 1,2-alpha-mannosidase, encoded by KAI7835449.1 or KAI7837180.1.
- LYS-tRNAs + L-lysine + ATP => AMP + Charged-LYS-tRNAs + diphosphate in the cytoplasm. lysinemdashtRNA ligase (EC 6.1.1.6), encoded by KAI7835655.1 and KAI7836054.1.
- H2O + GMP => guanosine + phosphate in the cytoplasm. 5'-GMP-nucleotidase;guanosine-5'-phosphate phosphohydrolase;GMP 5'-nucleotidase (EC 3.1.3.5), encoded by KAI7836112.1 or KAI7837934.1.
- (S)-2,3,4,5-tetrahydrodipicolinate [cytoplasm] => (S)-2,3,4,5-tetrahydrodipicolinate [mitochondrion]. tRXN_DELTA1-PIPERIDEINE-2-6-DICARBOXYLATE_cy_mi, no gene assigned.
- alpha-carotene [cytoplasm] => alpha-carotene [endoplasmicReticulum]. tRXN_CPD1F-118_cy_en, no gene assigned.